Ubiquinone and other terpenoid-quinone biosynthesis in Streptococcus oralis subsp tigurinus UC5873 TZ95
Subsystem of AGORA2 Streptococcus oralis subsp tigurinus UC5873 TZ95, a genome-scale metabolic model of Streptococcus oralis subsp tigurinus UC5873 TZ95, version 2.01. It holds 13 reactions.

- chorismate => 4-hydroxybenzoate + Pyruvate in the cytosol. Chorismate pyruvate lyase (EC 4.1.3.40), no gene assigned.
- 4-hydroxybenzoate + all-trans-Octaprenyl diphosphate => 3-Octaprenyl-4-hydroxybenzoate + Diphosphate in the cytosol. Hydroxybenzoate octaprenyltransferase (EC 2.5.1.39), no gene assigned.
- 3-Octaprenyl-4-hydroxybenzoate + H+ => 2-Octaprenylphenol + CO2 in the cytosol. Octaprenyl-hydroxybenzoate decarboxylase (EC 4.1.1.-), no gene assigned.
- 2-Octaprenylphenol + 2 ATP + 3 H2O + NAD+ => 2-Octaprenyl-6-hydroxyphenol + 2 ADP + 3 H+ + NADH + 2 phosphate in the cytosol. 2-Octaprenylphenol hydroxylase (anaerobic), no gene assigned.
- 2-Octaprenyl-6-hydroxyphenol + S-Adenosyl-L-methionine => 2-Octaprenyl-6-methoxyphenol + S-Adenosyl-L-homocysteine + H+ in the cytosol. 2-octaprenyl-6-hydroxyphenol methylase (EC 2.1.1.222, 2.1.1.64), no gene assigned.
- 2-Octaprenyl-6-methoxyphenol + 2 ATP + 3 H2O + NAD+ => 2-Octaprenyl-6-methoxy-1,4-benzoquinol + 2 ADP + 3 H+ + NADH + 2 phosphate in the cytosol. 2-octaprenyl-6-methoxyphenol hydroxylase (anaerobic) (EC 1.14.13.-), no gene assigned.
- 2-Octaprenyl-6-methoxy-1,4-benzoquinol + S-Adenosyl-L-methionine => 2-Octaprenyl-3-methyl-6-methoxy- 1,4-benzoquinol + S-Adenosyl-L-homocysteine + H+ in the cytosol. 2-Octaprenyl-6-methoxy-benzoquinol methylase (EC 2.1.1.201), no gene assigned.
- 2-Octaprenyl-3-methyl-6-methoxy- 1,4-benzoquinol + 2 ATP + 3 H2O + NAD+ => 2-Octaprenyl-3-methyl-5-hydroxy-6-methoxy-1,4-benzoquinol + 2 ADP + 3 H+ + NADH + 2 phosphate in the cytosol. 2-Octaprenyl-3-methyl-6-methoxy-1,4-benzoquinol hydroxylase (anaerobic) (EC 1.14.13.-), no gene assigned.
- 2-Octaprenyl-3-methyl-5-hydroxy-6-methoxy-1,4-benzoquinol + S-Adenosyl-L-methionine => S-Adenosyl-L-homocysteine + H+ + Ubiquinol-8 in the cytosol. 3-Dimethylubiquinonol 3-methyltransferase (EC 2.1.1.64), no gene assigned.
- S-Adenosyl-L-homocysteine + H+ + Menaquinone 7 => 2-Demethylmenaquinone 7 + S-Adenosyl-L-methionine in the cytosol. S-adenosylmethione:2-demthylmenaquinone methyltransferase (menaquinone 7), reversed (EC 2.1.1.163), no gene assigned.
- 2-Demethylmenaquinone 7 + CO2 + NADH + Diphosphate => 1,4-Dihydroxy-2-naphthoate + all-trans-Heptaprenyl diphosphate + NAD+ in the cytosol. 1,4-dihydroxy-2-naphthoate polyprenyltransferase (EC 2.5.1.74), no gene assigned.
- 1,4-Dihydroxy-2-naphthoate + H+ + all-trans-Octaprenyl diphosphate => 2-Demethylmenaquinol 8 + CO2 + Diphosphate in the cytosol. 1,4-dihydroxy-2-naphthoate octaprenyltransferase (EC 2.5.1.74), no gene assigned.
- 2-Demethylmenaquinone 8 + S-Adenosyl-L-methionine => S-Adenosyl-L-homocysteine + H+ + Menaquinone 8 in the cytosol. S-adenosylmethione:2-demthylmenaquinone methyltransferase (menaquinone 8), no gene assigned.